Protein sumoylation in Poecile atricapillus

Class: Protein modification. Proteins placed by automatic annotation (unreviewed entries).

Other members. Genes: Nsmce2 (POEATR_R04792, A0A7K7Q720), Pias2 (POEATR_R04035, A0A7K7QPM8)
